Organism: Marchantia polymorpha
Source: MapMan bin assignment (PLAZA 5.0)

Genes assigned to this bin (1):
- Mapoly0011s0070

MapMan bin: Coenzyme metabolism > NAD/NADP biosynthesis > de-novo pathway > quinolinate phosphoribosyl transferase
Identifier: 7.9.1.3
Parent bin: Coenzyme metabolism > NAD/NADP biosynthesis > de-novo pathway
